L-histidine degradation into L-glutamate in Hymenobacter swuensis DY53

Class: Amino-acid degradation. Proteins placed by automatic annotation (unreviewed entries).

Sub-pathway: N-formimidoyl-L-glutamate from L-histidine
Step 1 of 3: histidine ammonia-lyase (EC 4.3.1.3). Genes: Hsw_2665 (W8F957)
  L-histidine = trans-urocanate + NH4(+) [RHEA:21232]
Step 2 of 3: urocanate hydratase (EC 4.2.1.49). Genes: Hsw_1389 (W8EUV6)
  4-imidazolone-5-propanoate = trans-urocanate + H2O [RHEA:13101]
Step 3 of 3: imidazolonepropionase (EC 3.5.2.7). Genes: hutI (Hsw_1421, W8F366)
  4-imidazolone-5-propanoate + H2O = N-formimidoyl-L-glutamate [RHEA:23660]
